Pathway: Phenylalanine metabolism - Acinetobacter wanghuae
KEGG pathway awg00360
Organism: Acinetobacter wanghuae (Prokaryotes > Bacteria > other Gammaproteobacteria > Acinetobacter)
The steps and any description are KEGG's general ones. This genome's genes are matched to them by orthology.
Class: Metabolism > Amino acid metabolism

## Reactions
- trans-Cinnamate => cis-3-(3-Carboxyethenyl)-3,5-cyclohexadiene-1,2-diol. trans-Cinnamate + Oxygen + NADH + H+ <=> cis-3-(3-Carboxyethenyl)-3,5-cyclohexadiene-1,2-diol + NAD+ (R06783, EC 1.14.12.19). Catalysed by 3-phenylpropionate/trans-cinnamate dioxygenase ferredoxin reductase component: GFH30_01760; 3-phenylpropionate/trans-cinnamate dioxygenase subunit alpha: GFH30_01735; 3-phenylpropionate/trans-cinnamate dioxygenase subunit beta: GFH30_01740; 3-phenylpropionate/trans-cinnamate dioxygenase ferredoxin component: GFH30_01745.
- cis-3-(3-Carboxyethenyl)-3,5-cyclohexadiene-1,2-diol => trans-2,3-Dihydroxycinnamate. cis-3-(3-Carboxyethenyl)-3,5-cyclohexadiene-1,2-diol + NAD+ <=> trans-2,3-Dihydroxycinnamate + NADH + H+ (R06785, EC 1.3.1.87). Catalysed by 2,3-dihydroxy-2,3-dihydrophenylpropionate dehydrogenase: hcaB (GFH30_01750).
- trans-2,3-Dihydroxycinnamate => 2-Hydroxy-6-ketononatrienedioate. trans-2,3-Dihydroxycinnamate + Oxygen <=> 2-Hydroxy-6-ketononatrienedioate (R06788, EC 1.13.11.16). Catalysed by 2,3-dihydroxyphenylpropionate 1,2-dioxygenase: GFH30_01755.
- 2-Hydroxy-2,4-pentadienoate => 4-Hydroxy-2-oxopentanoate. 2-Hydroxy-2,4-pentadienoate + H2O <=> 4-Hydroxy-2-oxopentanoate (R02601, EC 4.2.1.80). Catalysed by 2-keto-4-pentenoate hydratase: GFH30_01705.
- 3-(2,3-Dihydroxyphenyl)propanoate => 2-Hydroxy-6-oxonona-2,4-diene-1,9-dioate. 3-(2,3-Dihydroxyphenyl)propanoate + Oxygen <=> 2-Hydroxy-6-oxonona-2,4-diene-1,9-dioate (R04376, EC 1.13.11.16). Catalysed by 2,3-dihydroxyphenylpropionate 1,2-dioxygenase: GFH30_01755.
- Phenylpropanoate => cis-3-(Carboxy-ethyl)-3,5-cyclo-hexadiene-1,2-diol. Phenylpropanoate + Oxygen + NADH + H+ <=> cis-3-(Carboxy-ethyl)-3,5-cyclo-hexadiene-1,2-diol + NAD+ (R06782, EC 1.14.12.19). Catalysed by 3-phenylpropionate/trans-cinnamate dioxygenase ferredoxin reductase component: GFH30_01760; 3-phenylpropionate/trans-cinnamate dioxygenase subunit alpha: GFH30_01735; 3-phenylpropionate/trans-cinnamate dioxygenase subunit beta: GFH30_01740; 3-phenylpropionate/trans-cinnamate dioxygenase ferredoxin component: GFH30_01745.
- cis-3-(Carboxy-ethyl)-3,5-cyclo-hexadiene-1,2-diol => 3-(2,3-Dihydroxyphenyl)propanoate. cis-3-(Carboxy-ethyl)-3,5-cyclo-hexadiene-1,2-diol + NAD+ <=> 3-(2,3-Dihydroxyphenyl)propanoate + NADH + H+ (R06784, EC 1.3.1.87). Catalysed by 2,3-dihydroxy-2,3-dihydrophenylpropionate dehydrogenase: hcaB.
- Phenylpyruvate <=> L-Phenylalanine. L-Phenylalanine + 2-Oxoglutarate <=> Phenylpyruvate + L-Glutamate (R00694, EC 2.6.1.1, 2.6.1.57, 2.6.1.9). Catalysed by aspartate aminotransferase: GFH30_08665; histidinol-phosphate aminotransferase: GFH30_02755, GFH30_08320; aromatic-amino-acid transaminase: GFH30_06785.
- Phenylpyruvate => 2-Hydroxyphenylacetate. Phenylpyruvate + Oxygen <=> 2-Hydroxyphenylacetate + CO2 (R01372, EC 1.13.11.27). Catalysed by 4-hydroxyphenylpyruvate dioxygenase: hppD (GFH30_06775).
- 2-Phenylacetamide => Phenylacetic acid. 2-Phenylacetamide + H2O <=> Phenylacetic acid + Ammonia (R02540, EC 3.5.1.4). Catalysed by amidase: GFH30_00445, GFH30_06190, GFH30_09140.
